# Cysteine and methionine metabolism - Rhodococcus triatomae
KEGG pathway rtm00270
Organism: Rhodococcus triatomae (Prokaryotes > Bacteria > Actinomycetota > Rhodococcus)
Derived from the reference map by orthology, which does not show that the pathway is active here.
Class: Metabolism > Amino acid metabolism

Cysteine and methionine are sulfur-containing amino acids. Cysteine is synthesized from serine through different pathways in different organism groups. In bacteria and plants, cysteine is converted from serine (via acetylserine) by transfer of hydrogen sulfide. In animals, methionine-derived homocysteine is used as sulfur source and its condensation product with serine (cystathionine) is converted to cysteine. Cysteine is metabolized to pyruvate in multiple routes. Methionine is an essential amino acid, which animals cannot synthesize. In bacteria and plants, methionine is synthesized from aspartate. S-Adenosylmethionine (SAM), synthesized from methionine and ATP, is a methyl group donor in many important transfer reactions including DNA methylation for regulation of gene expression. SAM may also be used to regenerate methionine in the methionine salvage pathway.

Methionine degradation (module M00035, complete in this genome):
1. L-Methionine => S-Adenosyl-L-methionine. Orthophosphate + Diphosphate + S-Adenosyl-L-methionine <=> ATP + L-Methionine + H2O (R00177, EC 2.5.1.6). Catalysed by S-adenosylmethionine synthetase: G4H71_20930.
2. S-Adenosyl-L-methionine => S-Adenosyl-L-homocysteine. S-Adenosyl-L-methionine + DNA cytosine <=> S-Adenosyl-L-homocysteine + 5-Methylcytosine in DNA (R04858, EC 2.1.1.37). Catalysed by DNA (cytosine-5)-methyltransferase 1: G4H71_03030, dcm (G4H71_08825).
3. S-Adenosyl-L-homocysteine => L-Homocysteine. S-Adenosyl-L-homocysteine + H2O <=> Adenosine + L-Homocysteine (R00192, EC 3.13.2.1). Catalysed by adenosylhomocysteinase: G4H71_17815.
4. L-Serine + L-Homocysteine => L-Cystathionine. L-Serine + L-Homocysteine <=> L-Cystathionine + H2O (R01290, EC 4.2.1.22). Catalysed by cystathionine beta-synthase: G4H71_04360.

Cysteine biosynthesis, serine => cysteine (module M00021, complete in this genome):
1. L-Serine <=> O-Acetyl-L-serine. L-Serine + Acetyl-CoA <=> O-Acetyl-L-serine + CoA (R00586, EC 2.3.1.30). Catalysed by serine O-acetyltransferase: cysE (G4H71_12740).
2. O-Acetyl-L-serine + Hydrogen sulfide => L-Cysteine. O-Acetyl-L-serine + Hydrogen sulfide <=> L-Cysteine + Acetate (R00897, EC 2.5.1.47). Catalysed by cysteine synthase: cysK (G4H71_12735), G4H71_15735.

Methionine biosynthesis, aspartate => homoserine => methionine (module M00017, partly present):
1. L-Aspartate => 4-Phospho-L-aspartate. ATP + L-Aspartate <=> ADP + 4-Phospho-L-aspartate (R00480, EC 2.7.2.4). Catalysed by aspartate kinase: G4H71_08360.
2. 4-Phospho-L-aspartate => L-Aspartate 4-semialdehyde. L-Aspartate 4-semialdehyde + Orthophosphate + NADP+ <=> 4-Phospho-L-aspartate + NADPH + H+ (R02291, EC 1.2.1.11). Catalysed by aspartate-semialdehyde dehydrogenase: G4H71_08355.
3. L-Aspartate 4-semialdehyde <=> L-Homoserine. L-Homoserine + NAD+ <=> L-Aspartate 4-semialdehyde + NADH + H+ (R01773, EC 1.1.1.3). Catalysed by homoserine dehydrogenase: G4H71_02565. Alternatively: L-Homoserine + NADP+ <=> L-Aspartate 4-semialdehyde + NADPH + H+ (R01775, EC 1.1.1.3). Catalysed by homoserine dehydrogenase: G4H71_02565.
4. L-Homoserine <=> O-Succinyl-L-homoserine. Succinyl-CoA + L-Homoserine <=> CoA + O-Succinyl-L-homoserine (R01777, EC 2.3.1.46). Catalysed by homoserine O-acetyltransferase/O-succinyltransferase: G4H71_17375, G4H71_22165.
5. O-Succinyl-L-homoserine => L-Cystathionine. O-Succinyl-L-homoserine + L-Cysteine <=> L-Cystathionine + Succinate (R03260, EC 2.5.1.48). Catalysed by cystathionine gamma-synthase: G4H71_04350.
6. From the product of step 3: L-Homoserine => O-Phospho-L-homoserine. ATP + L-Homoserine <=> ADP + O-Phospho-L-homoserine (R01771, EC 2.7.1.39). Catalysed by homoserine kinase: G4H71_02555.
7. O-Phospho-L-homoserine => L-Cystathionine. Reaction R13363. No gene is listed for this step.
8. L-Cystathionine => L-Homocysteine. Reaction R01286. No gene is listed for this step.
9. L-Homocysteine => L-Methionine. 5-Methyltetrahydrofolate + L-Homocysteine <=> Tetrahydrofolate + L-Methionine (R00946, EC 2.1.1.13). Catalysed by 5-methyltetrahydrofolate--homocysteine methyltransferase: metH (G4H71_21915). Alternatively: 5-Methyltetrahydropteroyltri-L-glutamate + L-Homocysteine <=> Tetrahydropteroyltri-L-glutamate + L-Methionine (R04405, EC 2.1.1.14). Catalysed by 5-methyltetrahydropteroyltriglutamate--homocysteine methyltransferase: metE (G4H71_06265), metE (G4H71_15075).

Further reactions:
- 5'-Methylthioadenosine => 5-Methylthio-D-ribose. 5'-Methylthioadenosine + H2O <=> Adenine + 5-Methylthio-D-ribose (R01401, EC 3.2.2.9). Catalysed by adenosylhomocysteine nucleosidase: G4H71_18470.
- 5'-Methylthioadenosine => S-Methyl-5-thio-D-ribose 1-phosphate. 5'-Methylthioadenosine + Orthophosphate <=> Adenine + S-Methyl-5-thio-D-ribose 1-phosphate (R01402, EC 2.4.2.28). Catalysed by purine-nucleoside/S-methyl-5'-thioadenosine phosphorylase / adenosine deaminase: pgeF (G4H71_00835).
- S-Adenosyl-L-homocysteine => S-Ribosyl-L-homocysteine. S-Adenosyl-L-homocysteine + H2O <=> S-Ribosyl-L-homocysteine + Adenine (R00194, EC 3.2.2.9). Catalysed by adenosylhomocysteine nucleosidase: G4H71_18470.
- L-Cystathionine <=> L-Cysteine. L-Cystathionine + H2O <=> L-Cysteine + Ammonia + 2-Oxobutanoate (R01001, EC 4.4.1.1). Catalysed by cystathionine gamma-lyase: G4H71_18850.
- Methanethiol => L-Methionine. O-Acetyl-L-homoserine + Methanethiol <=> L-Methionine + Acetate (R00651, EC 2.5.1.49). Catalysed by O-acetylhomoserine (thiol)-lyase: G4H71_12310, G4H71_17380.
- L-Homoserine => O-Acetyl-L-homoserine. Acetyl-CoA + L-Homoserine <=> CoA + O-Acetyl-L-homoserine (R01776, EC 2.3.1.31). Catalysed by homoserine O-acetyltransferase/O-succinyltransferase: G4H71_17375, G4H71_22165.
- O-Acetyl-L-homoserine => L-Homocysteine. O-Acetyl-L-homoserine + Hydrogen sulfide <=> L-Homocysteine + Acetate (R01287, EC 2.5.1.49). Catalysed by O-acetylhomoserine (thiol)-lyase: G4H71_12310, G4H71_17380.
- O-Acetyl-L-homoserine => L-Homocysteine. O-Acetyl-L-homoserine + Thiosulfate + Thioredoxin + H+ <=> L-Homocysteine + Sulfite + Thioredoxin disulfide + Acetate (R02026). Catalysed by cystathionine gamma-synthase: G4H71_04350; O-acetylhomoserine (thiol)-lyase: G4H71_12310, G4H71_17380.
- O-Acetyl-L-homoserine => L-Cystathionine. O-Acetyl-L-homoserine + L-Cysteine <=> L-Cystathionine + Acetate (R03217, EC 2.5.1.48). Catalysed by cystathionine gamma-synthase: G4H71_04350.
- O-Succinyl-L-homoserine => 2-Oxobutanoate. O-Succinyl-L-homoserine + H2O <=> 2-Oxobutanoate + Succinate + Ammonia (R00999, EC 2.5.1.48). Catalysed by cystathionine gamma-synthase: G4H71_04350.
- 2-Oxobutanoate <=> (S)-2-Aminobutanoate. (S)-2-Aminobutanoate + 2-Oxoglutarate <=> 2-Oxobutanoate + L-Glutamate (R10991, EC 2.6.1.42). Catalysed by branched-chain amino acid aminotransferase: G4H71_01120, G4H71_13960.
- (S)-2-Aminobutanoate => gamma-L-Glutamyl-L-2-aminobutyrate. ATP + L-Glutamate + (S)-2-Aminobutanoate <=> ADP + Orthophosphate + gamma-L-Glutamyl-L-2-aminobutyrate (R10993, EC 6.3.2.2). Catalysed by glutamate---cysteine ligase: egtA (G4H71_04790).
- O-Succinyl-L-homoserine => L-Homocysteine. O-Succinyl-L-homoserine + Hydrogen sulfide <=> L-Homocysteine + Succinate (R01288, EC 2.5.1.48, 2.5.1.-). Catalysed by cystathionine gamma-synthase: G4H71_04350; O-succinylhomoserine sulfhydrylase: G4H71_14415.
- L-Cysteine <=> Pyruvate. L-Cysteine + H2O <=> Hydrogen sulfide + Pyruvate + Ammonia (R00782, EC 4.4.1.1, 4.4.1.28). Catalysed by cystathionine gamma-lyase: G4H71_18850; L-cysteine desulfidase: G4H71_15735.
- Mercaptopyruvate => Pyruvate. Mercaptopyruvate + Thioredoxin <=> Hydrogen sulfide + Pyruvate + Thioredoxin disulfide (R03105, EC 2.8.1.2). Catalysed by thiosulfate/3-mercaptopyruvate sulfurtransferase: G4H71_04275, G4H71_06470, G4H71_17620.
- L-Cystine => Thiocysteine. L-Cystine + H2O <=> Pyruvate + Ammonia + Thiocysteine (R02408, EC 4.4.1.1). Catalysed by cystathionine gamma-lyase: G4H71_18850.
- O-Phospho-L-serine <=> 3-Phosphonooxypyruvate. O-Phospho-L-serine + 2-Oxoglutarate <=> 3-Phosphonooxypyruvate + L-Glutamate (R04173, EC 2.6.1.52). Catalysed by phosphoserine aminotransferase: G4H71_05960.
- 3-Phosphonooxypyruvate <=> 3-Phospho-D-glycerate. 3-Phospho-D-glycerate + NAD+ <=> 3-Phosphonooxypyruvate + NADH + H+ (R01513, EC 1.1.1.95). Catalysed by D-3-phosphoglycerate dehydrogenase / 2-oxoglutarate reductase: G4H71_18765.
- O-Phospho-L-serine => L-Cysteine. O-Phospho-L-serine + Hydrogen sulfide <=> L-Cysteine + Orthophosphate (R07274, EC 2.5.1.47). Catalysed by cysteine synthase: cysK, G4H71_15735.

Compounds on the reference map, across all species:
S-Adenosyl-L-methionine; S-Adenosyl-L-homocysteine; Pyruvate; L-Alanine; L-Aspartate; Glutathione; Sulfate; L-Serine; L-Methionine; Sulfite; L-Cysteine; 2-Oxobutanoate; L-Homocysteine; 5'-Methylthioadenosine; 3-Phospho-D-glycerate; L-Homoserine; Hydrogen sulfide; Methanethiol; L-Aspartate 4-semialdehyde; L-Cystine; L-Cysteate; 3-Sulfino-L-alanine; D-Cysteine; Mercaptopyruvate; O-Acetyl-L-serine; O-Phospho-L-serine; O-Acetyl-L-homoserine; O-Phospho-L-homoserine; O-Succinyl-L-homoserine; S-Adenosylmethioninamine; 4-Methylthio-2-oxobutanoic acid; 1-Aminocyclopropane-1-carboxylate; L-Homocystine; Thiocysteine; Dehydroalanine; L-Cystathionine; (S)-2-Aminobutanoate; L-Methionine S-oxide; 4-Phospho-L-aspartate; 5-Methylthio-D-ribose; N-Formylmethionine; 3-Phosphonooxypyruvate; S-Inosyl-L-homocysteine; S-Ribosyl-L-homocysteine; S-Methyl-5-thio-D-ribose 1-phosphate; S-Methyl-5-thio-D-ribulose 1-phosphate; Nicotianamine; Aminoacyl-L-methionine; S-Glutathionyl-L-cysteine; 3-Sulfinylpyruvate; 3-Sulfopyruvate; 3-Mercaptolactate; S-Sulfo-L-cysteine; Ethylene; 3-(Methylthio)propanoate; Sulfur dioxide; 1-Deoxy-D-xylulose 5-phosphate; HSO3-; (S)-3-Sulfolactate; (2R)-3-Sulfolactate; 1,2-Dihydroxy-5-(methylthio)pent-1-en-3-one; 2,3-Diketo-5-methylthiopentyl-1-phosphate; 2-Hydroxy-3-keto-5-methylthiopentenyl-1-phosphate; N-Acyl-L-homoserine lactone; 5'-S-Methyl-5'-thioinosine; gamma-L-Glutamyl-L-2-aminobutyrate; Ophthalmate; S-Methyl-1-thio-D-xylulose 5-phosphate

Modules complete in this genome:
- Cysteine biosynthesis, serine => cysteine (M00021)
- Methionine degradation (M00035)
- Cysteine biosynthesis, homocysteine + serine => cysteine (M00338)

Related pathways:
- Glycolysis / Gluconeogenesis; Alanine, aspartate and glutamate metabolism; Glycine, serine and threonine metabolism; Valine, leucine and isoleucine biosynthesis; Taurine and hypotaurine metabolism; Glutathione metabolism; Pyruvate metabolism; Propanoate metabolism; Pantothenate and CoA biosynthesis; Terpenoid backbone biosynthesis; Sulfur metabolism
